Organism: Sorghum bicolor
Source: MapMan bin assignment (PLAZA 5.0)

Genes assigned to this bin (1):
- LOC8063594 (E3 SUMO-protein ligase MMS21)

MapMan bin: Protein homeostasis > ubiquitin-proteasome system > ubiquitin-fold protein conjugation > SUMO conjugation (sumoylation) > SUMO E3 ligase activities > E3 ligase (HPY2/NSE2)
Identifier: 19.2.2.2.4.2
Parent bin: Protein homeostasis > ubiquitin-proteasome system > ubiquitin-fold protein conjugation > SUMO conjugation (sumoylation) > SUMO E3 ligase activities
